Respiration in Hafnia alvei ERR2221402
Subsystem of AGORA2 Hafnia alvei ERR2221402, a genome-scale metabolic model of Hafnia alvei ERR2221402, version 2.01. It holds 22 reactions and 12 genes.
Reactions are grouped by the subsystem they have in other AGORA2 strains.

reaction | equation | compartment | EC | gene rule | PMID
ATP synthase (four protons for one ATP), periplasmatic | ADP [cytoplasm] + 4 H+ [periplasm] + phosphate [cytoplasm] => ATP [cytoplasm] + H2O [cytoplasm] + 3 H+ [cytoplasm] | several | - | - | -
cytochrome oxidase bd (ubiquinol-8: 2 protons), periplasmatic | 2 H+ [cytoplasm] + 0.5 O2 [cytoplasm] + Ubiquinol-8 [cytoplasm] => H2O [cytoplasm] + 2 H+ [periplasm] + Ubiquinone-8 [cytoplasm] | several | - | - | -
formate dehydrogenase (quinone-8: 2 protons), periplasmatic | Formate [cytoplasm] + 3 H+ [cytoplasm] + Ubiquinone-8 [cytoplasm] => CO2 [cytoplasm] + 2 H+ [periplasm] + Ubiquinol-8 [cytoplasm] | several | - | - | -
frdo | Reduced ferredoxin + NADP+ => Oxidized ferredoxin + H+ + NADPH | cytoplasm | 1.18.1.2 | ERR2221402.contigs.RAST.CDS.588 | -
hydrogenase (ubiquinone-8: 2 protons), periplasmatic | Hydrogen [cytoplasm] + 2 H+ [cytoplasm] + Ubiquinone-8 [cytoplasm] => 2 H+ [periplasm] + Ubiquinol-8 [cytoplasm] | several | - | - | -
NADH dehydrogenase (ubiquinone-8 ) | H+ + NADH + Ubiquinone-8 => NAD+ + Ubiquinol-8 | cytoplasm | 1.6.5.3 | ERR2221402.contigs.RAST.CDS.4245 | -
NADH dehydrogenase (ubiquinone-8 & 3.5 protons), periplasmatic | 4.5 H+ [cytoplasm] + NADH [cytoplasm] + Ubiquinone-8 [cytoplasm] => 3.5 H+ [periplasm] + NAD+ [cytoplasm] + Ubiquinol-8 [cytoplasm] | several | - | - | -
Nitrate reductase (Ubiquinol-8), periplasmatic | 2 H+ [cytoplasm] + Nitrate [cytoplasm] + Ubiquinol-8 [cytoplasm] => H2O [cytoplasm] + 2 H+ [periplasm] + Nitrite [cytoplasm] + Ubiquinone-8 [cytoplasm] | several | - | - | -
nitrite Reductase (NADH) | 5 H+ + 3 NADH + Nitrite => 2 H2O + 3 NAD+ + Ammonium | cytoplasm | 1.7.1.15 | ERR2221402.contigs.RAST.CDS.2101 and ERR2221402.contigs.RAST.CDS.2100 and unknown gene | -
Nitrite reductase (NADP) | 5 H+ + 3 NADPH + Nitrite => 2 H2O + 3 NADP+ + Ammonium | cytoplasm | 1.7.1.4 | ERR2221402.contigs.RAST.CDS.2100 or ERR2221402.contigs.RAST.CDS.2101 | -
cytochrome oxidase bd (menaquinol-8: 2 protons), periplasmatic | 2 H+ [cytoplasm] + Menaquinol 8 [cytoplasm] + 0.5 O2 [cytoplasm] => H2O [cytoplasm] + 2 H+ [periplasm] + Menaquinone 8 [cytoplasm] | several | - | - | -
Hydrogenase (menaquinone8: 2 protons), periplasmatic | Hydrogen [cytoplasm] + 2 H+ [cytoplasm] + Menaquinone 8 [cytoplasm] => 2 H+ [periplasm] + Menaquinol 8 [cytoplasm] | several | - | - | -
Dimethyl sulfoxide reductase (Menaquinol 8) | Dimethyl sulfoxide + Menaquinol 8 => Dimethyl sulfide + H2O + Menaquinone 8 | cytoplasm | 1.8.5.3 | (ERR2221402.contigs.RAST.CDS.2167 or ERR2221402.contigs.RAST.CDS.1925) and (ERR2221402.contigs.RAST.CDS.1924 or ERR2221402.contigs.RAST.CDS.2168) and (ERR2221402.contigs.RAST.CDS.2169 or ERR2221402.contigs.RAST.CDS.1923) | -
NADH dehydrogenase (menaquinone-8 & 0 protons) | H+ + Menaquinone 8 + NADH => Menaquinol 8 + NAD+ | cytoplasm | 1.6.5.3 | ERR2221402.contigs.RAST.CDS.4245 | -
Nitrate reductase (Menaquinol-8), periplasmatic | 2 H+ [cytoplasm] + Menaquinol 8 [cytoplasm] + Nitrate [cytoplasm] => H2O [cytoplasm] + 2 H+ [periplasm] + Menaquinone 8 [cytoplasm] + Nitrite [cytoplasm] | several | - | - | -
Trimethylamine N-oxide reductase (menaquinol 8) | H+ + Menaquinol 8 + Trimethylamine N-oxide => H2O + Menaquinone 8 + trimethylamine | cytoplasm | 1.6.6.9 | (ERR2221402.contigs.RAST.CDS.2169 or ERR2221402.contigs.RAST.CDS.1923) and (ERR2221402.contigs.RAST.CDS.2168 or ERR2221402.contigs.RAST.CDS.1924) and (ERR2221402.contigs.RAST.CDS.2167 or ERR2221402.contigs.RAST.CDS.1925) | -
Trimethylamine N-oxide reductase menaquinol 8 (extracellular) irreversible, periplasmatic | H+ [periplasm] + Menaquinol 8 [cytoplasm] + Trimethylamine N-oxide [periplasm] => H2O [periplasm] + Menaquinone 8 [cytoplasm] + trimethylamine [periplasm] | several | - | - | -
Trimethylamine N-oxide reductase demethylmenaquinol 8 (extracellular), periplasmatic | 2-Demethylmenaquinol 8 [cytoplasm] + H+ [periplasm] + Trimethylamine N-oxide [periplasm] <=> 2-Demethylmenaquinone 8 [cytoplasm] + H2O [periplasm] + trimethylamine [periplasm] | several | - | - | -
Hydrogenase (Demethylmenaquinone-8: 2 protons) | 2-Demethylmenaquinone 8 + Hydrogen => 2-Demethylmenaquinol 8 | cytoplasm | 1.12.99.6 | ERR2221402.contigs.RAST.CDS.1288 and ERR2221402.contigs.RAST.CDS.1285 | -
Dimethyl sulfoxide reductase (Demethylmenaquinol 8) | 2-Demethylmenaquinol 8 + Dimethyl sulfoxide => 2-Demethylmenaquinone 8 + Dimethyl sulfide + H2O | cytoplasm | 1.8.5.3 | (ERR2221402.contigs.RAST.CDS.2167 or ERR2221402.contigs.RAST.CDS.1925) and (ERR2221402.contigs.RAST.CDS.1924 or ERR2221402.contigs.RAST.CDS.2168) and (ERR2221402.contigs.RAST.CDS.2169 or ERR2221402.contigs.RAST.CDS.1923) | -
NADH dehydrogenase (demethylmenaquinone-8 & 0 protons) | 2-Demethylmenaquinone 8 + H+ + NADH => 2-Demethylmenaquinol 8 + NAD+ | cytoplasm | 1.6.5.3 | ERR2221402.contigs.RAST.CDS.4245 | -
Trimethylamine N-oxide reductase (demethylmenaquinol 8) | 2-Demethylmenaquinol 8 + H+ + Trimethylamine N-oxide => 2-Demethylmenaquinone 8 + H2O + trimethylamine | cytoplasm | 1.6.6.9 | (ERR2221402.contigs.RAST.CDS.2168 or ERR2221402.contigs.RAST.CDS.1924) and (ERR2221402.contigs.RAST.CDS.1923 or ERR2221402.contigs.RAST.CDS.2169) and (ERR2221402.contigs.RAST.CDS.2167 or ERR2221402.contigs.RAST.CDS.1925) | -

Genes: ERR2221402.contigs.RAST.CDS.2167, ERR2221402.contigs.RAST.CDS.1925, ERR2221402.contigs.RAST.CDS.1924, ERR2221402.contigs.RAST.CDS.2168, ERR2221402.contigs.RAST.CDS.2169, ERR2221402.contigs.RAST.CDS.1923, ERR2221402.contigs.RAST.CDS.588, ERR2221402.contigs.RAST.CDS.1288, ERR2221402.contigs.RAST.CDS.1285, ERR2221402.contigs.RAST.CDS.4245, ERR2221402.contigs.RAST.CDS.2101, ERR2221402.contigs.RAST.CDS.2100